EMBL GEMs Anaerococcus provencensis 9402080: Butanoate metabolism
Organism: Anaerococcus provencensis 9402080
3 reactions and 1 gene.
The model file names no subsystems; reactions are grouped by the subsystem or pathway that their identifiers have in BiGG, VMH, KEGG or MetaCyc, so a group may be only a fragment of its pathway.

1. Butyrate kinase, EC 2.7.2.7
   ATP + Butyrate (n-C4:0) → ADP + Butanoyl phosphate  (cytosol)

2. Phosphate butyryltransferase, EC 2.3.1.19
   Butanoyl-CoA + Phosphate ⇌ CoA + Butanoyl phosphate  (cytosol)
   Genes: WP_044565046.1

3. HCO3 equilibration reaction, EC 4.2.1.1
   CO2 + H2O ⇌ H+ + Bicarbonate  (cytosol)
   Genes: none (spontaneous)